Organism: Gossypium armourianum. Proteins placed by automatic annotation (unreviewed entries).

Other members. Genes: Goarm_012106 (A0A7J9IYY8)

Pathway: dimethylallyl diphosphate biosynthesis (isoprenoid biosynthesis) in Gossypium armourianum.
